Predicted complex C1orf122-CEP192-RABEP1-RABEP2
Organism: Homo sapiens
Complex Portal accession: CPX-20992

Components:
1. RABEP1 (Rab GTPase-binding effector protein 1, UniProt Q15276)
2. C1orf122 (Uncharacterized protein C1orf122, UniProt Q6ZSJ8)
3. CEP192 (Centrosomal protein of 192 kDa, UniProt Q8TEP8)
4. RABEP2 (Rab GTPase-binding effector protein 2, UniProt Q9H5N1)

hu.MAP: huMAP3_08236.1
Evidence: machine learning method evidence used in automatic assertion (ECO:0008004)